Polypeptide chain elongation in Afifella marina DSM 2698

Class: Protein biosynthesis. Proteins placed by automatic annotation (unreviewed entries).

Other members. Genes: efp (SAMN03080610_03601, A0A1G5P9I3)
